One subsystem of Gut microbiome atlas model msp_0640, a genome-scale metabolic model of unclassified Oscillibacter (metagenomic species pangenome msp_0640): 16 reactions.
The model file names no subsystems; reactions are grouped by the subsystem or pathway that their identifiers have in BiGG, VMH, KEGG or MetaCyc, so a group may be only a fragment of its pathway.

1. 2-Oxoglutaramate amidohydrolase, EC 3.5.1.3
   H2O + 2-Oxoglutaramate → NH3 + 2-Oxoglutarate  (cytosol)

2. L-Glutamate:NADP+ oxidoreductase (transaminating), EC 1.4.1.13
   NADPH + 2-Oxoglutarate + L-Glutamine + H+ → NADP + 2 L-Glutamate  (cytosol)

3. L-Glutamate:ammonia ligase (ADP-forming), EC 6.3.1.2
   ATP + NH3 + L-Glutamate → ADP + Phosphate + L-Glutamine + H+  (cytosol)

4. L-Glutamine amidohydrolase, EC 3.5.1.2, 3.5.1.38, 6.3.5.5
   H2O + L-Glutamine → NH3 + L-Glutamate  (cytosol)

5. L-Aspartate:2-oxoglutarate aminotransferase, EC 2.6.1.1
   2-Oxoglutarate + L-Aspartate ⇌ L-Glutamate + Oxaloacetate  (cytosol)

6. 4-Aminobutanoate:2-oxoglutarate aminotransferase, EC 2.6.1.19
   2-Oxoglutarate + GABA ⇌ L-Glutamate + 4-Oxobutanoate  (cytosol)

7. L-aspartate:L-glutamine amido-ligase (AMP-forming), EC 6.3.5.4
   H2O + ATP + L-Aspartate + L-Glutamine → PPi + AMP + L-Glutamate + L-Asparagine  (cytosol)

8. L-Asparagine amidohydrolase, EC 3.5.1.1, 3.5.1.38
   H2O + L-Asparagine → NH3 + L-Aspartate  (cytosol)

9. L-Aspartate:ammonia ligase (AMP-forming), EC 6.3.1.1
   ATP + NH3 + L-Aspartate → PPi + AMP + L-Asparagine  (cytosol)

10. L-Aspartate ammonia-lyase, EC 3.5.1.38, 4.3.1.1
   L-Aspartate → NH3 + Fumarate  (cytosol)

11. L-Citrulline:L-aspartate ligase (AMP-forming), EC 6.3.4.5
   ATP + L-Aspartate + Citrulline ⇌ PPi + AMP + L-Argininosuccinate  (cytosol)

12. N-(L-Argininosuccinate) arginie-lyase, EC 4.3.2.1
   L-Argininosuccinate → L-Arginine + Fumarate  (cytosol)

13. L-Glutamine:D-fructose-6-phosphate aminotransferase (hexose, EC 2.6.1.16
   L-Glutamine + D-fructose-6-phosphate → L-Glutamate + D-Glucosamine phosphate  (cytosol)

14. L-Glutamate:NADP+ oxidoreductase (deaminating), EC 1.4.1.3, 1.4.1.4
   NADPH + NH3 + 2-Oxoglutarate + H+ → H2O + NADP + L-Glutamate  (cytosol)

15. 2-Oxosuccinamate amidohydrolase, EC 3.5.1.3
   H2O + 2-Oxosuccinamate → NH3 + Oxaloacetate  (cytosol)

16. L-Alanine:NAD+ oxidoreductase (deaminating), EC 1.4.1.1
   NADH + NH3 + Pyruvate + H+ → H2O + NAD + L-Alanine  (cytosol)

Subsystem: Alanine, aspartate and glutamate metabolism